# Phytohormone action > auxin > transport

Organism: Utricularia gibba
Source: MapMan bin assignment (PLAZA 5.0)

Phytohormone action > auxin > transport > polar auxin transport (10):
unitig_0.g1065 unitig_22.g5959 unitig_27.g25266 unitig_37.g12783 unitig_52.g17119 unitig_52.g17441 unitig_62.g23733 unitig_744.g24548 unitig_746.g26891 unitig_92.g28170

Phytohormone action > auxin > transport > auxin efflux transporter (PILS) (5):
- unitig_0.g2005
- unitig_26.g9846
- unitig_27.g24897
- unitig_32.g11839
- unitig_748.g8690

Phytohormone action > auxin > transport > auxin efflux transporter (ABCB19) (2):
- unitig_736.g22227
- unitig_899.g15515

Identifier: 11.2.4
Parent bin: Phytohormone action > auxin
Child terms with annotated genes: Phytohormone action > auxin > transport > polar auxin transport (10); Phytohormone action > auxin > transport > auxin efflux transporter (PILS) (5); Phytohormone action > auxin > transport > auxin efflux transporter (ABCB19) (2)
